# Selenocompound metabolism - Mycolicibacterium aichiense
KEGG pathway maic00450
Organism: Mycolicibacterium aichiense (Prokaryotes > Bacteria > Actinomycetota > Mycolicibacterium)
The steps and any description are KEGG's general ones. This genome's genes are matched to them by orthology.
Class: Metabolism > Metabolism of other amino acids

## Reactions
- L-Selenocysteine => L-Alanine + Hydrogen selenide. L-Selenocysteine + Reduced acceptor <=> Hydrogen selenide + L-Alanine + Acceptor (R03599, EC 4.4.1.16). Catalysed by cysteine desulfurase / selenocysteine lyase: csd (MAIC_24200).
- Selenate => Adenylyl selenate. ATP + Selenate <=> Diphosphate + Adenylyl selenate (R04929, EC 2.7.7.4). Catalysed by bifunctional enzyme CysN/CysC: cysNC (MAIC_40260); sulfate adenylyltransferase subunit 2: cysD (MAIC_40270).
- Se-Methyl-L-selenocysteine => Methaneselenol. Se-Methyl-L-selenocysteine + H2O <=> Pyruvate + Ammonia + Methaneselenol (R09366, EC 4.4.1.1). Catalysed by cystathionine gamma-lyase: MAIC_18080.
- L-Selenocysteine => L-Selenocystathionine. O-Phosphorylhomoserine + L-Selenocysteine <=> L-Selenocystathionine + Orthophosphate (R04944, EC 2.5.1.48). Catalysed by cystathionine gamma-synthase: metB (MAIC_44160).
- Selenohomocysteine => L-Selenomethionine. Selenohomocysteine + 5-Methyltetrahydropteroyltri-L-glutamate <=> L-Selenomethionine + Tetrahydropteroyltri-L-glutamate (R09365, EC 2.1.1.13). Catalysed by 5-methyltetrahydrofolate--homocysteine methyltransferase: MAIC_32440.
- L-Selenomethionine => Methaneselenol. L-Selenomethionine + H2O <=> Methaneselenol + Ammonia + 2-Oxobutanoate (R04770, EC 4.4.1.1). Catalysed by cystathionine gamma-lyase: MAIC_18080.
- L-Selenomethionine => Selenomethionyl-tRNA(Met). ATP + L-Selenomethionine + tRNA(Met) <=> AMP + Diphosphate + Selenomethionyl-tRNA(Met) (R04773, EC 6.1.1.10). Catalysed by methionyl-tRNA synthetase: metG (MAIC_10240).
- L-Selenocysteine => L-Selenocystathionine. O-Succinyl-L-homoserine + L-Selenocysteine <=> L-Selenocystathionine + Succinate (R04946, EC 2.5.1.48). Catalysed by cystathionine gamma-synthase: metB.
- Selenite => Hydrogen selenide. Hydrogen selenide + 3 NADP+ + 3 H2O <=> Selenite + 3 NADPH + 5 H+ (R03596, EC 1.8.1.9). Catalysed by thioredoxin reductase (NADPH): MAIC_10650, trx_1 (MAIC_24260), trx_2 (MAIC_36330), trxB (MAIC_56550).
- Methylselenic acid => Methaneselenol. 2 NADPH + 2 H+ + Methylselenic acid <=> 2 NADP+ + 2 H2O + Methaneselenol (R09372, EC 1.8.1.9). Catalysed by thioredoxin reductase (NADPH): MAIC_10650, trx_1, trx_2, trxB.
